# Monobactam biosynthesis - Methanobrevibacter millerae
KEGG pathway mmil00261
Organism: Methanobrevibacter millerae (Prokaryotes > Archaea > Methanobacteriota > Methanobrevibacter)
Derived from the reference map by orthology, which does not show that the pathway is active here.
Class: Metabolism > Biosynthesis of other secondary metabolites

## Reactions
  L-Aspartate => 4-Phospho-L-aspartate. ATP + L-Aspartate <=> ADP + 4-Phospho-L-aspartate (R00480, EC 2.7.2.4). Catalysed by aspartate kinase: ask (sm9_1758).
  Pyruvate + L-Aspartate 4-semialdehyde => (2S,4S)-4-Hydroxy-2,3,4,5-tetrahydrodipicolinate. L-Aspartate 4-semialdehyde + Pyruvate <=> (2S,4S)-4-Hydroxy-2,3,4,5-tetrahydrodipicolinate + H2O (R10147, EC 4.3.3.7). Catalysed by 4-hydroxy-tetrahydrodipicolinate synthase: dapA (sm9_1757).
  (2S,4S)-4-Hydroxy-2,3,4,5-tetrahydrodipicolinate => 2,3,4,5-Tetrahydrodipicolinate. 2,3,4,5-Tetrahydrodipicolinate + NAD+ + H2O <=> (2S,4S)-4-Hydroxy-2,3,4,5-tetrahydrodipicolinate + NADH + H+ (R04198, EC 1.17.1.8). Catalysed by 4-hydroxy-tetrahydrodipicolinate reductase: dapB (sm9_1756).
  (2S,4S)-4-Hydroxy-2,3,4,5-tetrahydrodipicolinate => 2,3,4,5-Tetrahydrodipicolinate. 2,3,4,5-Tetrahydrodipicolinate + NADP+ + H2O <=> (2S,4S)-4-Hydroxy-2,3,4,5-tetrahydrodipicolinate + NADPH + H+ (R04199, EC 1.17.1.8). Catalysed by 4-hydroxy-tetrahydrodipicolinate reductase: dapB.

## Other genes on the map
  asd (sm9_1755): aspartate-semialdehyde dehydrogenase Asd [K00133; EC 1.2.1.11]
